Organism: Anthoceros agrestis
Source: MapMan bin assignment (PLAZA 5.0)

Deubiquitinase (2):
AagrBONN_evm.TU.Sc2ySwM_369.470__471, AagrBONN_evm.TU.Sc2ySwM_369.469

Deubiquitinase recruiting protein (1):
AagrBONN_evm.TU.Sc2ySwM_340.388

MapMan bin: Vesicle trafficking > endocytic trafficking > ubiquitylated cargo adaptation > cargo deubiquitination
Identifier: 22.4.3.2
Parent bin: Vesicle trafficking > endocytic trafficking > ubiquitylated cargo adaptation
Child terms with annotated genes: Vesicle trafficking > endocytic trafficking > ubiquitylated cargo adaptation > cargo deubiquitination > deubiquitinase (AMSH) (2); Vesicle trafficking > endocytic trafficking > ubiquitylated cargo adaptation > cargo deubiquitination > deubiquitinase recruiting protein (BRO1) (1)
